MapMan bin: Protein biosynthesis > ribosome biogenesis > small ribosomal subunit (SSU) > SSU processome > pre-40S ribosomal subunit nuclear assembly > UtpC module > assembly factor (RRP7)
Species: Lactuca sativa
Database: MapMan bin assignment (PLAZA 5.0)
Identifier: 17.1.3.2.1.4.2
Parent bin: Protein biosynthesis > ribosome biogenesis > small ribosomal subunit (SSU) > SSU processome > pre-40S ribosomal subunit nuclear assembly > UtpC module

Genes assigned to this bin (1):
- Lsat_1_v5_gn_8_24161
